# RNA processing > RNA modification > tRNA methylation > TRM8-TRM82 tRNA guanosine-methyltransferase complex > component TRM8

Organism: Brassica napus
Source: MapMan bin assignment (PLAZA 5.0)

Genes assigned to this bin (3):
- A06p35610
- C07p42930
- C09p07080

Identifier: 16.5.7.3.1
Parent bin: RNA processing > RNA modification > tRNA methylation > TRM8-TRM82 tRNA guanosine-methyltransferase complex
